Drug metabolism - other enzymes - Varroa jacobsoni
KEGG pathway vja00983
Organism: Varroa jacobsoni (Eukaryotes > Animals > other Arthropods > Chelicerates)
Projected from a reference pathway through KEGG orthologs, so not all of it need apply to this organism.
Class: Metabolism > Xenobiotics biodegradation and metabolism

Reactions
* 5'-Deoxy-5-fluorocytidine => Doxifluridine (JP19/INN). 5'-Deoxy-5-fluorocytidine + H2O <=> 5'-Deoxy-5-fluorouridine + Ammonia (R08221, EC 3.5.4.5). Catalysed by cytidine deaminase: 111265305.
* Fluorouracil (JP19/USP/INN) => 5,6-Dihydro-5-fluorouracil. 5-FU + NADPH + H+ <=> 5,6-Dihydro-5-fluorouracil + NADP+ (R08226, EC 1.3.1.2). Catalysed by dihydropyrimidine dehydrogenase (NADP+): su(r) (111262198).
* 5,6-Dihydro-5-fluorouracil => alpha-Fluoro-beta-ureidopropionic acid. 5,6-Dihydro-5-fluorouracil + H2O <=> alpha-Fluoro-beta-ureidopropionic acid (R08227, EC 3.5.2.2). Catalysed by dihydropyrimidinase: CRMP (111258929).
* alpha-Fluoro-beta-ureidopropionic acid => alpha-Fluoro-beta-alanine. alpha-Fluoro-beta-ureidopropionic acid + H2O <=> alpha-Fluoro-beta-alanine + CO2 + Ammonia (R08228, EC 3.5.1.6). Catalysed by beta-ureidopropionase: pyd3 (111271350).
* Fluorouracil (JP19/USP/INN) <=> 5-Fluorouridine. 5-FU + alpha-D-Ribose 1-phosphate <=> 5-Fluorouridine + Orthophosphate (R08229, EC 2.4.2.3). Catalysed by uridine phosphorylase: 111259912, 111271436.
* 5-Fluorouridine => 5-Fluorouridine monophosphate. 5-Fluorouridine + ATP <=> 5-Fluorouridine monophosphate + ADP (R08232, EC 2.7.1.48). Catalysed by uridine kinase: l(2)k01209 (111264088), Uck (111267084).
* 5-Fluorouridine monophosphate => 5-Fluorouridine diphosphate. ATP + 5-Fluorouridine monophosphate <=> ADP + 5-Fluorouridine diphosphate (R11891, EC 2.7.4.14). Catalysed by UMP-CMP kinase: Cmpk (111270817).
* 5-Fluorouridine diphosphate => 5-Fluorodeoxyuridine diphosphate. 5-Fluorodeoxyuridine diphosphate + Thioredoxin disulfide + H2O <=> 5-Fluorouridine diphosphate + Thioredoxin (R11893, EC 1.17.4.1). Catalysed by ribonucleoside-diphosphate reductase subunit M1: RnrL (111265451); ribonucleoside-diphosphate reductase subunit M2: RnrS (111265112).
* 5-Fluorodeoxyuridine diphosphate => 5-Fluorodeoxyuridine triphosphate. ATP + 5-Fluorodeoxyuridine diphosphate <=> ADP + 5-Fluorodeoxyuridine triphosphate (R11895, EC 2.7.4.6). Catalysed by nucleoside-diphosphate kinase: nmdyn-D6 (111272746), awd (111264621).
* 5-Fluorodeoxyuridine triphosphate => 5-Fluorodeoxyuridine monophosphate. 5-Fluorodeoxyuridine triphosphate + H2O <=> 5-Fluorodeoxyuridine monophosphate + Diphosphate (R11896, EC 3.6.1.23). Catalysed by dUTP diphosphatase: dUTPase (111263437).
* 5-Fluorodeoxyuridine monophosphate => 5-Fluorodeoxyuridine diphosphate. ATP + 5-Fluorodeoxyuridine monophosphate <=> ADP + 5-Fluorodeoxyuridine diphosphate (R11892, EC 2.7.4.14). Catalysed by UMP-CMP kinase: Cmpk.
* 5-Fluorouridine diphosphate => 5-Fluorouridine triphosphate. ATP + 5-Fluorouridine diphosphate <=> ADP + 5-Fluorouridine triphosphate (R11894, EC 2.7.4.6). Catalysed by nucleoside-diphosphate kinase: nmdyn-D6, awd.
* Floxuridine (USP/INN) => 5-Fluorodeoxyuridine monophosphate. 5-Fluorodeoxyuridine + ATP <=> 5-Fluorodeoxyuridine monophosphate + ADP (R08233, EC 2.7.1.21). Catalysed by thymidine kinase: 111265398.
* Fluorouracil (JP19/USP/INN) => 5-Fluorouridine monophosphate. 5-FU + 5-Phospho-alpha-D-ribose 1-diphosphate <=> 5-Fluorouridine monophosphate + Diphosphate (R08231, EC 2.4.2.10). Catalysed by uridine monophosphate synthetase: r-l (111262261).
* 6-Methylmercaptopurine => 6-Methylthiopurine 5'-monophosphate ribonucleotide. 6-Methylmercaptopurine + 5-Phospho-alpha-D-ribose 1-diphosphate <=> 6-Methylthiopurine 5'-monophosphate ribonucleotide + Diphosphate (R08238, EC 2.4.2.8). Catalysed by hypoxanthine phosphoribosyltransferase: 111272715.
* Mercaptopurine (INN) => 6-Thioinosine-5'-monophosphate. 6-Mercaptopurine + 5-Phospho-alpha-D-ribose 1-diphosphate <=> 6-Thioinosine-5'-monophosphate + Diphosphate (R08237, EC 2.4.2.8). Catalysed by hypoxanthine phosphoribosyltransferase: 111272715.
* 6-Thioinosine-5'-monophosphate => 6-Thioxanthine 5'-monophosphate. 6-Thioinosine-5'-monophosphate + NAD+ + H2O <=> 6-Thioxanthine 5'-monophosphate + NADH + H+ (R08240, EC 1.1.1.205). Catalysed by IMP dehydrogenase: 111273251, ras (111265308).
* 6-Thioxanthine 5'-monophosphate => 6-Thioguanosine monophosphate. 6-Thioxanthine 5'-monophosphate + ATP + L-Glutamine + H2O <=> 6-Thioguanosine monophosphate + AMP + Diphosphate + L-Glutamate (R08244, EC 6.3.5.2). Catalysed by GMP synthase (glutamine-hydrolysing): bur (111258813), 111273252.
* 6-Mercaptopurine ribonucleoside triphosphate => 6-Thioinosine-5'-monophosphate. 6-Mercaptopurine ribonucleoside triphosphate + H2O <=> 6-Thioinosine-5'-monophosphate + Diphosphate (R08243, EC 3.6.1.66). Catalysed by XTP/dITP diphosphohydrolase: 111268033.
* Tioguanine (INN) => 6-Thioguanosine monophosphate. Thioguanine + 5-Phospho-alpha-D-ribose 1-diphosphate <=> 6-Thioguanosine monophosphate + Diphosphate (R08245, EC 2.4.2.8). Catalysed by hypoxanthine phosphoribosyltransferase: 111272715.
* Hepatotoxins => R-S-Glutathione. Hepatotoxins + Glutathione <=> R-S-Glutathione (R11905, EC 2.5.1.18). Catalysed by glutathione S-transferase: 111268477, 111269580, 111269741, 111261503, 111272717, 111265117, 111265979, 111267982.
* SN38 glucuronide => SN-38. SN38 glucuronide + H2O <=> SN-38 + D-Glucuronate (R08260, EC 3.2.1.31). Catalysed by beta-glucuronidase: 111273165.
